KDO(2)-lipid A biosynthesis in Pseudoduganella dura

Class: Glycolipid biosynthesis. Proteins placed by automatic annotation (unreviewed entries).

Other members. Genes: acpP (GJV26_22990, A0A6I3XU96)
